One subsystem of Chlorella Ohadii GEM (fayazsoleymani/c_ohadii_GEM), a genome-scale metabolic model of Chlorella ohadii: 10 reactions and 3 genes.

1. sulfoquinovosyl transferase
   [GL0201] DG(16:0/16:0), prokaryotic + UDP-alpha-D-sulfoquinovopyranose → [GL0501] SQDG(16:0/16:0), prokaryotic + H+ + UDP  (chloroplast)
   Genes: KAI7844922.1

2. sulfoquinovosyl transferase
   [GL0201] DG(18:1(9Z)/16:0), prokaryotic + UDP-alpha-D-sulfoquinovopyranose → [GL0501] SQDG(18:1(9Z)/16:0), prokaryotic + H+ + UDP  (chloroplast)
   Genes: KAI7844922.1

3. omega-6 fatty acid desaturase, chloroplastic
   [GL0501] SQDG(18:1(9Z)/16:0), prokaryotic + 2 H+ + oxygen + 2 Reduced-ferredoxins → [GL0501] SQDG(18:2(9Z,12Z)/16:0), prokaryotic + 2 H2O + 2 Oxidized-ferredoxins  (chloroplast)
   Genes: KAI7840751.1

4. sn-2 acyl-lipid omega-3 desaturase, chloroplastic
   [GL0501] SQDG(18:2(9Z,12Z)/16:0), prokaryotic + 2 H+ + oxygen + 2 Reduced-ferredoxins → [GL0501] SQDG(18:3(9Z,12Z,15Z)/16:0), prokaryotic + 2 H2O + 2 Oxidized-ferredoxins  (chloroplast)
   Genes: KAI7841385.1

5. sn-2 acyl-lipid omega-3 desaturase, chloroplastic
   [GL0501] SQDG(18:2(9Z,12Z)/16:0), prokaryotic + 2 H+ + oxygen + 2 Reduced-ferredoxins → [GL0501] SQDG(18:3(9Z,12Z,15Z)/16:0), prokaryotic + 2 H2O + 2 Oxidized-ferredoxins  (chloroplast)
   Genes: KAI7841385.1 Closed in the default model.

6. sn-2 acyl-lipid omega-3 desaturase, chloroplastic
   [GP0201] PE(18:0/18:2(9Z,12Z)) + 2 H+ + oxygen + 2 Reduced-ferredoxins → [GP0201] PE(18:0/18:3(9Z,12Z,15Z)) + 2 H2O + 2 Oxidized-ferredoxins  (endoplasmicReticulum)
   Genes: KAI7841385.1

7. sn-2 acyl-lipid omega-3 desaturase, chloroplastic
   [GP0201] PE(18:0/18:3(5Z,9Z,12Z)) + 2 H+ + oxygen + 2 Reduced-ferredoxins → [GP0201] PE(18:0/18:4(5Z,9Z,12Z,15Z)) + 2 H2O + 2 Oxidized-ferredoxins  (endoplasmicReticulum)
   Genes: KAI7841385.1

8. sn-2 acyl-lipid omega-3 desaturase, chloroplastic_thylakoidPlastid
   2 Reduced-ferredoxins + 2 H+ + oxygen + [GP0201] PE(18:0/18:3(5Z,9Z,12Z)) → 2 Oxidized-ferredoxins + 2 H2O + [GP0201] PE(18:0/18:4(5Z,9Z,12Z,15Z))  (thylakoidPlastid)
   Genes: KAI7841385.1

9. sn-2 acyl-lipid omega-3 desaturase, chloroplastic_thylakoidPlastid
   2 Reduced-ferredoxins + 2 H+ + oxygen + SQDGp-34_2 → 2 Oxidized-ferredoxins + 2 H2O + SQDGp-34_3  (thylakoidPlastid)
   Genes: KAI7841385.1 Closed in the default model.

10. sn-2 acyl-lipid omega-3 desaturase, chloroplastic
   [GP0201] PE(18:0/18:3(5Z,9Z,12Z)) + 2 H+ + oxygen + 2 Reduced-ferredoxins → [GP0201] PE(18:0/18:4(5Z,9Z,12Z,15Z)) + 2 H2O + 2 Oxidized-ferredoxins  (endoplasmicReticulum)
   Genes: KAI7841385.1 Closed in the default model.

Subsystem: sulfolipid synthesis, prokaryotic pathway